Multi-process regulation > phosphatidylinositol and inositol phosphate system > biosynthesis > myo-inositol-1-phosphate synthase (MIPS)
Quercus lobata, MapMan bin assignment (PLAZA 5.0)

Identifier: 27.5.1.3
Parent bin: Multi-process regulation > phosphatidylinositol and inositol phosphate system > biosynthesis

Genes assigned to this bin (1):
- LOC115994814 (inositol-3-phosphate synthase)
